adenosine nucleotides degradation I

Organism: Zea mays NC358
Source: MaizeGDB_E2P2_NC358 E2P2 pathway table (computationally predicted pathway/genome database)

Identifier: PWY-6596
Synonyms: purine nucleotide catabolism
Pathway class: Adenosine Nucleotide Degradation
Evidence in the reference record: computational

Summary (from the reference record of this pathway):
General Background The distinction between nucleoside degradation and salvage is not always straight forward. A general rule is that degradation pathways start with the nucleotide forms and convert them to simpler forms, eventually leading to complete mineralization, while salvage pathways start with either the nucleoside or the free base form, and convert those to the nucleotide forms. Nucleotide recycling is achieved by a combination of both types - a nucleotide is partially degraded via a degradation pathway, but the products are shuttled into a salvage pathway rather then towrds complete mineralization. About This Pathway In most plants, purine nucleotides are completely degraded to CO2 and ammonia via the ureides S-allantoin and allantoate. This degradation proceeds via the intermediates xanthine and urate. The initial step of AMP degradation is the conversion of AMP to IMP, which is converted to xanthine in two alternative routes, via xanthosine or hypoxanthine. The product of this pathway, urate, is converted to to S-allantoin as described in urate degradation to allantoin. The plant pathway is very similar to that found in mammals. However, mammals do not have the enzyme guanosine deaminase (EC 3.5.4.15) [PMID 14725335] (see purine nucleotides degradation II (aerobic)).

Steps:
1. H+ + AMP + H2O => IMP + ammonium (EC 3.5.4.17, 3.5.4.6; AMP-DEAMINASE-RXN)
   no enzyme is linked to this step in the database
2. IMP + H2O + NAD+ <=> XMP + NADH + H+ (EC 1.1.1.205; IMP-DEHYDROG-RXN)
   enzyme: IMP dehydrogenase, encoded by Zm00037ab057520, Zm00037ab059760, Zm00037ab059790, Zm00037ab089460, Zm00037ab192990, Zm00037ab215920
3. XMP + H2O => xanthosine + phosphate (EC 3.1.3.5; XMPXAN-RXN)
   enzyme: 5'-nucleotidase, encoded by Zm00037ab059270, Zm00037ab156150, Zm00037ab220670, Zm00037ab307120, Zm00037ab317740, Zm00037ab337990, Zm00037ab365570
4. xanthosine + H2O => D-ribofuranose + xanthine (EC 3.2.2.1; RXN0-363)
   enzyme: purine nucleosidase, encoded by Zm00037ab096170
5. IMP + H2O => inosine + phosphate (EC 3.1.3.99, 3.1.3.5; RXN-7607)
   no enzyme is linked to this step in the database
   follows step 1
6. inosine + H2O => D-ribofuranose + hypoxanthine (EC 3.2.2.2; INOSINE-NUCLEOSIDASE-RXN)
   enzyme: inosine nucleosidase, encoded by Zm00037ab059020, Zm00037ab116220, Zm00037ab127630, Zm00037ab296600, Zm00037ab338110, Zm00037ab346870, Zm00037ab353930, Zm00037ab412730
7. hypoxanthine + NAD+ + H2O => xanthine + NADH + H+ (EC 1.17.1.4; RXN-7682)
   no enzyme is linked to this step in the database
8. xanthine + NAD+ + H2O <=> urate + NADH + H+ (EC 1.17.1.4; RXN0-901)
   enzyme: xanthine dehydrogenase, encoded by Zm00037ab021010
   follows step 4

Genes (23): Zm00037ab057520, Zm00037ab059760, Zm00037ab059790, Zm00037ab089460, Zm00037ab192990, Zm00037ab215920, Zm00037ab059270, Zm00037ab156150, Zm00037ab220670, Zm00037ab307120, Zm00037ab317740, Zm00037ab337990, Zm00037ab365570, Zm00037ab096170, Zm00037ab059020, Zm00037ab116220, Zm00037ab127630, Zm00037ab296600, Zm00037ab338110, Zm00037ab346870, Zm00037ab353930, Zm00037ab412730, Zm00037ab021010
